Citric acid cycle in Brevibacterium senegalense JC43
Subsystem of AGORA2 Brevibacterium senegalense JC43, a genome-scale metabolic model of Brevibacterium senegalense JC43, version 2.01. It holds 18 reactions and 15 genes.

reaction | equation | compartment | EC | gene rule | PMID
ACONTa: aconitase (half-reaction A, Citrate hydro-lyase) | Citrate <-> cis-Aconitate + H2O | cytosol | 4.2.1.3 | (HGBR_RS09700 or HGBR_RS12805) and HGBR_RS12805 | -
ACONTb: aconitase (half-reaction B, Isocitrate hydro-lyase) | cis-Aconitate + H2O <-> Isocitrate | cytosol | 4.2.1.3 | (HGBR_RS12805 or HGBR_RS09700) and HGBR_RS12805 | -
ICL: Isocitrate lyase | Isocitrate -> glyoxylate + Succinate | cytosol | 4.1.3.1 | HGBR_RS06535 | -
SUCD1: succinate dehydrogenase | FAD + Succinate <-> FADH2 + Fumarate | cytosol | 1.3.5.2 | HGBR_RS10690 or HGBR_RS10695 or ((HGBR_RS12260 or HGBR_RS10700) and unknown gene and HGBR_RS10705) | -
FRD2: fumarate reductase | Fumarate + Menaquinol 8 -> Menaquinone 8 + Succinate | cytosol | 1.3.99.1 | (HGBR_RS12260 or HGBR_RS10700) or unknown genes and HGBR_RS10695 and unknown genes and HGBR_RS10690) or (HGBR_RS10705 and (HGBR_RS12260 or HGBR_RS10700)) | -
MDH3: Malate dehydrogenase (menaquinone 8 as acceptor) | L-malate + Menaquinone 8 -> Menaquinol 8 + Oxaloacetate | cytosol | 1.1.5.4 | HGBR_RS08500 or HGBR_RS07300 | -
OAASr: Oxaloacetate synthase, reversible | Citrate + CoA + H+ <-> Acetyl-CoA + H2O + Oxaloacetate | cytosol | 2.3.3.1, 2.3.3.3, 4.1.3.7 | HGBR_RS14255 | -
SUCDi: succinate dehydrogenase (irreversible) | Ubiquinone-8 + Succinate -> Fumarate + Ubiquinol-8 | cytosol | 1.3.5.2 | (HGBR_RS10700 or HGBR_RS12260) or (unknown gene and HGBR_RS10695 and unknown genes and HGBR_RS10690) or ((HGBR_RS10700 or HGBR_RS12260) and HGBR_RS10705) | -
FRD3: fumarate reductase | 2-Demethylmenaquinol 8 + Fumarate -> 2-Demethylmenaquinone 8 + Succinate | cytosol | 1.3.99.1 | (HGBR_RS10700 or HGBR_RS12260) or unknown genes and HGBR_RS10690 and unknown gene and HGBR_RS10695 and unknown gene) or ((HGBR_RS12260 or HGBR_RS10700) and HGBR_RS10705) | -
SUCOAS: succinyl-CoA synthetase (ADP-forming) | ATP + CoA + Succinate <-> ADP + phosphate + Succinyl-CoA | cytosol | 6.2.1.5 | HGBR_RS10645 and HGBR_RS10650 | -
r0556ci: succinyl-CoA:enzyme N6-(dihydrolipoyl)lysine S-succinyltransferase, irreversible | dihydrolipoamide + Succinyl-CoA -> S-Succinyldihydrolipoamide + CoA | cytosol | - | HGBR_RS02860 | -
3CARLPDH: 3-Carboxy-1-hydroxypropyl-ThPP:lipoamide | 3-Carboxy-1-hydroxypropyl-ThPP + lipoamide <-> S-Succinyldihydrolipoamide + Thiamine diphosphate | cytosol | 1.2.4.2 | HGBR_RS02860 | -
r0163c: 2-oxoglutarate dehydrogenase | 2-Oxoglutarate + H+ + Thiamine diphosphate -> 3-Carboxy-1-hydroxypropyl-ThPP + CO2 | cytosol | 1.2.4.2 | HGBR_RS02860 | -
FRD7: fumarate reductase | Fumarate + Ubiquinol-8 -> Ubiquinone-8 + Succinate | cytosol | 1.3.99.1 | - | -
FUM: Fumarase | Fumarate + H2O <-> L-malate | cytosol | 4.2.1.2 | HGBR_RS10070 | -
MALFADOi: (S)-Malate:FAD oxidoreductase, irreversible | FAD + L-malate -> FADH2 + Oxaloacetate | cytosol | - | HGBR_RS07300 or HGBR_RS08500 | -
MDH2: Malate dehydrogenase (ubiquinone 8 as acceptor) | L-malate + Ubiquinone-8 -> Oxaloacetate + Ubiquinol-8 | cytosol | 1.1.5.4 | HGBR_RS08500 or HGBR_RS07300 | -
SUCD4: succinate dehyrdogenase | FADH2 + Ubiquinone-8 <-> FAD + Ubiquinol-8 | cytosol | 1.3.99.1 | (HGBR_RS10705 and (HGBR_RS12260 or HGBR_RS10700)) or HGBR_RS10690 or HGBR_RS10695 | -

Genes: HGBR_RS02860, HGBR_RS09700, HGBR_RS12805, HGBR_RS12260, HGBR_RS10700, HGBR_RS10695, HGBR_RS10690, HGBR_RS10705, HGBR_RS10070, HGBR_RS06535, HGBR_RS07300, HGBR_RS08500, HGBR_RS14255, HGBR_RS10645, HGBR_RS10650